RNA biosynthesis > organelle machinery > RNA polymerase activities > plastid-encoded RNA polymerase (PEP) complex > essential co-factor components > lysine N-methyltransferase component PAP7/TAC14
Physcomitrium patens, MapMan bin assignment (MapMan store resource 542)

Identifier: 15.6.1.2.2.7
Parent bin: RNA biosynthesis > organelle machinery > RNA polymerase activities > plastid-encoded RNA polymerase (PEP) complex > essential co-factor components

Genes assigned to this bin (1):
- pp3c8_21700v3.1
